ovarian dysgenesis 7
Mus musculus, Rat Genome Database disease ontology annotations

A 46 XX gonadal dysgenesis that has material basis in homozygous mutation in the MRPS22 gene on chromosome 3q23.

Identifier: DOID:0080499
Synonyms: ODG7
Parent terms: is a autosomal recessive disease; is a 46 XX gonadal dysgenesis
Evidence codes: ISO sequence orthology

Genes annotated directly (1):
- Mrps22 (mitochondrial ribosomal protein S22): ISO from OMIM; ISO from ClinVar PMID:17873122
